Chloroalkane and chloroalkene degradation in unclassified Muribaculaceae (metagenomic species pangenome msp_0857)
Subsystem of Gut microbiome atlas model msp_0857, a genome-scale metabolic model of unclassified Muribaculaceae (metagenomic species pangenome msp_0857). It holds 3 reactions.
The model file names no subsystems; reactions are grouped by the subsystem or pathway that their identifiers have in BiGG, VMH, KEGG or MetaCyc, so a group may be only a fragment of its pathway.

reaction | equation | compartment | EC | gene rule | PMID
rxn03596: 1,2-Dichloroethane halidohydrolase | H2O + Dutch liquid ⇌ H+ + Cl- + 2-Chloroethanol | cytosol | 3.8.1.5 | - | -
rxn03668: trans-1,3-Dichloropropene chlorohydrolase | H2O + trans-1,3-Dichloropropene ⇌ H+ + Cl- + trans-3-Chloro-2-propene-1-ol | cytosol | 3.8.1.5 | - | -
rxn03669: cis-1,3-Dichloropropene chlorohydrolase | H2O + cis-1,3-Dichloropropene ⇌ H+ + Cl- + cis-3-Chloro-2-propene-1-ol | cytosol | 3.8.1.5 | - | -